A KEGG organism pathway
Organism: Vespa crabro (European hornet) (Eukaryotes > Animals > Insects > Hymenoptera)
Derived from the reference map by orthology, which does not show that the pathway is active here.

[Reaction sequence 1 (genes listed for only part of it)]
1) 4-Hydroxybenzoate + all-trans-Polyprenyl diphosphate => 4-Hydroxy-3-polyprenylbenzoate. all-trans-Polyprenyl diphosphate + 4-Hydroxybenzoate <=> 4-Hydroxy-3-polyprenylbenzoate + Diphosphate (R05000, EC 2.5.1.39). Catalysed by 4-hydroxybenzoate polyprenyltransferase: Coq2 (124427582).
2) 4-Hydroxy-3-polyprenylbenzoate => 3,4-Dihydroxy-5-polyprenylbenzoate. 4-Hydroxy-3-polyprenylbenzoate + 2 Reduced [2Fe-2S] ferredoxin + Oxygen + 2 H+ <=> 3,4-Dihydroxy-5-polyprenylbenzoate + 2 Oxidized [2Fe-2S] ferredoxin + H2O (R08770, EC 1.14.15.45). Catalysed by 4-hydroxy-3-polyprenylbenzoate 5-hydroxylase / 2-methoxy-6-polyprenylphenol 4-hydroxylase: Coq6 (124424240).
3) 3,4-Dihydroxy-5-polyprenylbenzoate => 3-Methoxy-4-hydroxy-5-polyprenylbenzoate. 3,4-Dihydroxy-5-polyprenylbenzoate + S-Adenosyl-L-methionine <=> 3-Methoxy-4-hydroxy-5-polyprenylbenzoate + S-Adenosyl-L-homocysteine (R08771, EC 2.1.1.114). Catalysed by polyprenyldihydroxybenzoate methyltransferase / 3-demethylubiquinol 3-O-methyltransferase: 124424360, 124427022.
4) 3-Methoxy-4-hydroxy-5-polyprenylbenzoate => 2-Polyprenyl-6-methoxyphenol. 3-Methoxy-4-hydroxy-5-polyprenylbenzoate <=> 2-Polyprenyl-6-methoxyphenol + CO2 (R08772, EC 4.1.1.130). Catalysed by 4-hydroxy-3-methoxy-5-polyprenylbenzoate decarboxylase: 124427069.
5) 2-Polyprenyl-6-methoxyphenol => 2-Methoxy-6-all-trans-polyprenyl-1,4-benzoquinol. 2-Polyprenyl-6-methoxyphenol + 2 Reduced [2Fe-2S] ferredoxin + Oxygen + 2 H+ <=> 2-Methoxy-6-all-trans-polyprenyl-1,4-benzoquinol + 2 Oxidized [2Fe-2S] ferredoxin + H2O (R13426, EC 1.14.15.46). Catalysed by 4-hydroxy-3-polyprenylbenzoate 5-hydroxylase / 2-methoxy-6-polyprenylphenol 4-hydroxylase: Coq6.
6) 2-Methoxy-6-all-trans-polyprenyl-1,4-benzoquinol => 5-Methoxy-2-methyl-3-(all-trans-polyprenyl)benzene-1,4-diol. S-Adenosyl-L-methionine + 2-Methoxy-6-all-trans-polyprenyl-1,4-benzoquinol <=> S-Adenosyl-L-homocysteine + 5-Methoxy-2-methyl-3-(all-trans-polyprenyl)benzene-1,4-diol (R09737, EC 2.1.1.201). Catalysed by 2-methoxy-6-polyprenyl-1,4-benzoquinol methylase: Coq5 (124421800).
7) 5-Methoxy-2-methyl-3-(all-trans-polyprenyl)benzene-1,4-diol <=> 2-Polyprenyl-3-methyl-6-methoxy-1,4-benzoquinone. Reaction R13456. No gene is listed for this step.
8) 2-Polyprenyl-3-methyl-6-methoxy-1,4-benzoquinone => 2-Polyprenyl-3-methyl-5-hydroxy-6-methoxy-1,4-benzoquinone. 2-Polyprenyl-3-methyl-6-methoxy-1,4-benzoquinone + NADH + Oxygen <=> 2-Polyprenyl-3-methyl-5-hydroxy-6-methoxy-1,4-benzoquinone + NAD+ + H2O (R13408, EC 1.14.13.253). Catalysed by 3-demethoxyubiquinone 3-hydroxylase (NADH): Coq7 (124426300).
9) 2-Polyprenyl-3-methyl-5-hydroxy-6-methoxy-1,4-benzoquinone <=> Ubiquinone. 2-Polyprenyl-3-methyl-5-hydroxy-6-methoxy-1,4-benzoquinone + S-Adenosyl-L-methionine <=> Ubiquinone + S-Adenosyl-L-homocysteine (R08781, EC 2.1.1.64). Catalysed by polyprenyldihydroxybenzoate methyltransferase / 3-demethylubiquinol 3-O-methyltransferase: 124424360, 124427022.

[Further reactions]
  5-Methoxy-2-methyl-3-(all-trans-polyprenyl)benzene-1,4-diol => 3-Demethylubiquinol. 5-Methoxy-2-methyl-3-(all-trans-polyprenyl)benzene-1,4-diol + Reduced acceptor + Oxygen <=> 3-Demethylubiquinol + Acceptor + H2O (R12067, EC 1.14.99.60). Catalysed by 3-demethoxyubiquinol 3-hydroxylase: Coq7.
  Phylloquinol => Vitamin K1 epoxide. Gla protein + Vitamin K1 epoxide + H2O <=> Gla protein precursor + Phylloquinol + CO2 + Oxygen (R05144, EC 4.1.1.90). Catalysed by vitamin K-dependent gamma-carboxylase: GC (124424691).
  Vitamin K1 epoxide => Phylloquinone. Phylloquinone + Oxidized dithiothreitol + H2O <=> Vitamin K1 epoxide + Dithiothreitol (R03511, EC 1.17.4.4). Catalysed by vitamin-K-epoxide reductase (warfarin-sensitive): Vkor (124431200).
  Links 2-Polyprenyl-3-methyl-6-methoxy-1,4-benzoquinone and 2-Polyprenyl-3-methyl-5-hydroxy-6-methoxy-1,4-benzoquinone. 2-Polyprenyl-3-methyl-6-methoxy-1,4-benzoquinone + Reduced acceptor + Oxygen <=> 2-Polyprenyl-3-methyl-5-hydroxy-6-methoxy-1,4-benzoquinone + Acceptor + H2O (R08775, EC 1.14.13.-). Catalysed by 3-demethoxyubiquinol 3-hydroxylase: Coq7.
  Menaquinol => 2,3-Epoxymenaquinone. 2,3-Epoxymenaquinone + Gla protein + H2O <=> Menaquinol + Gla protein precursor + CO2 + Oxygen (R09991, EC 4.1.1.90). Catalysed by vitamin K-dependent gamma-carboxylase: GC.
  2,3-Epoxymenaquinone => Menaquinone. 2,3-Epoxymenaquinone + Dithiothreitol <=> Menaquinone + Oxidized dithiothreitol + H2O (R09992, EC 1.17.4.4). Catalysed by vitamin-K-epoxide reductase (warfarin-sensitive): Vkor.
  L-Tyrosine => 3-(4-Hydroxyphenyl)pyruvate. L-Tyrosine + 2-Oxoglutarate <=> 3-(4-Hydroxyphenyl)pyruvate + L-Glutamate (R00734, EC 2.6.1.5). Catalysed by tyrosine aminotransferase: Tat (124428879).
  3-(4-Hydroxyphenyl)pyruvate => Homogentisate. 3-(4-Hydroxyphenyl)pyruvate + Oxygen <=> Homogentisate + CO2 (R02521, EC 1.13.11.27). Catalysed by 4-hydroxyphenylpyruvate dioxygenase: Hpd (124422526).
  4-Coumarate => p-Coumaroyl-CoA. ATP + 4-Coumarate + CoA <=> AMP + Diphosphate + p-Coumaroyl-CoA (R01616, EC 6.2.1.12). Catalysed by 4-coumarate--CoA ligase: 124421520, 124426862.
  2-Hexaprenyl-3-methyl-5-hydroxy-6-methoxy-1,4-benzoquinone => Ubiquinone. 2-Hexaprenyl-3-methyl-5-hydroxy-6-methoxy-1,4-benzoquinone + S-Adenosyl-L-methionine <=> Ubiquinone-6 + S-Adenosyl-L-homocysteine (R02175, EC 2.1.1.64). Catalysed by polyprenyldihydroxybenzoate methyltransferase / 3-demethylubiquinol 3-O-methyltransferase: 124424360, 124427022.
  S-Adenosyl-L-methionine + 3-Demethylubiquinone-9 <=> S-Adenosyl-L-homocysteine + Ubiquinone-9 (R07235, EC 2.1.1.64). Catalysed by polyprenyldihydroxybenzoate methyltransferase / 3-demethylubiquinol 3-O-methyltransferase: 124424360, 124427022.
  2-Polyprenyl-6-methoxyphenol + Oxygen <=> 2-Polyprenyl-6-methoxy-1,4-benzoquinone + H2O (R08773, EC 1.14.13.-). Catalysed by 4-hydroxy-3-polyprenylbenzoate 5-hydroxylase / 2-methoxy-6-polyprenylphenol 4-hydroxylase: Coq6.
  2-Polyprenyl-6-methoxy-1,4-benzoquinone + S-Adenosyl-L-methionine <=> 2-Polyprenyl-3-methyl-6-methoxy-1,4-benzoquinone + S-Adenosyl-L-homocysteine (R08774). Catalysed by 2-methoxy-6-polyprenyl-1,4-benzoquinol methylase: Coq5.

This pathway is Ubiquinone and other terpenoid-quinone biosynthesis - Vespa crabro (European hornet).
KEGG pathway vcrb00130
Class: Metabolism > Metabolism of cofactors and vitamins

[Modules complete in this genome]
  Ubiquinone biosynthesis, eukaryotes, 4-hydroxybenzoate + polyprenyl-PP => ubiquinone (M00128)
